Organism: Setaria viridis
Source: MapMan bin assignment (PLAZA 5.0)

Genes assigned to this bin (2):
- LOC117852595 (acetyl-coenzyme A synthetase, chloroplastic/glyoxysomal)
- LOC117863378 (acetyl-coenzyme A synthetase, chloroplastic/glyoxysomal)

MapMan bin: Lipid metabolism > fatty acid biosynthesis > acetyl-CoA generation > plastidial acetyl-CoA synthetase
Identifier: 5.1.2.3
Parent bin: Lipid metabolism > fatty acid biosynthesis > acetyl-CoA generation
